A KEGG organism pathway
Organism: Brevundimonas pondensis (Prokaryotes > Bacteria > Alphaproteobacteria > Brevundimonas)
Projected from a reference pathway through KEGG orthologs, so not all of it need apply to this organism.

Reactions:
* L-Tyrosine <=> 3-(4-Hydroxyphenyl)pyruvate. L-Tyrosine + 2-Oxoglutarate <=> 3-(4-Hydroxyphenyl)pyruvate + L-Glutamate (R00734, EC 2.6.1.1, 2.6.1.9). Catalysed by aspartate aminotransferase: IFE19_10495; histidinol-phosphate aminotransferase: IFE19_00855.

This pathway is Novobiocin biosynthesis - Brevundimonas pondensis.
KEGG pathway bpon00401
Class: Metabolism > Biosynthesis of other secondary metabolites
